7-cyano-7-deazaguanine biosynthesis in Qipengyuania flava

Class: Purine metabolism. Proteins placed by automatic annotation (unreviewed entries).

Member: 7-carboxy-7-deazaguanine synthase (EC 4.3.99.3). Genes: queE (EKJ_10060, A0A3T1CGR0)
  6-carboxy-5,6,7,8-tetrahydropterin + H(+) = 7-carboxy-7-carbaguanine + NH4(+) [RHEA:27974]
Member: 7-cyano-7-deazaguanine synthase (EC 6.3.4.20). Genes: queC (EKJ_02260, A0A3T1CEH8)
  7-carboxy-7-carbaguanine + NH4(+) + 2 ATP = 7-cyano-7-carbaguanine + 2 AMP + 2 diphosphate + 2 H(+) [RHEA:27982]
